One subsystem of EMBL GEMs Thermus islandicus DSM 21543, a genome-scale metabolic model of Thermus islandicus DSM 21543: 6 reactions and 5 genes.
The model file names no subsystems; reactions are grouped by the subsystem or pathway that their identifiers have in BiGG, VMH, KEGG or MetaCyc, so a group may be only a fragment of its pathway.

reaction | equation | compartment | EC | gene rule | PMID
DCTP deaminase | CTP + H+ + H2O → Ammonium + UTP | cytosol | 3.5.4.13 | WP_022797320.1 | -
Pyrimidine-nucleoside phosphorylase (cytosine) | Cytosine + Alpha-D-Ribose 1-phosphate → Cytidine + Phosphate | cytosol | 2.4.2.2 | WP_022798952.1 | -
ITP:cytidine 5'-phosphotransferase | Cytidine + ITP → CMP + H+ + IDP | cytosol | 2.7.1.48 | WP_022798139.1 | -
Pyruvate kinase(5) | H+ + IDP + Phosphoenolpyruvate → ITP + Pyruvate | cytosol | 2.7.1.40 | WP_022797690.1 | -
Uridine kinase (ITP:Uridine) | ITP + Uridine → H+ + IDP + UMP | cytosol | 2.7.1.48 | WP_022798139.1 | -
Thymidylate synthase (FAD dependent) | DUMP + H+ + 5,10-Methylenetetrahydrofolate + NADPH → DTMP + NADP+ + 5,6,7,8-Tetrahydrofolate | cytosol | 2.1.1.148 | WP_022798413.1 | -

Genes: WP_022797320.1, WP_022798139.1, WP_022797690.1, WP_022798952.1, WP_022798413.1

Subsystem: Pyrimidine metabolism